A KEGG organism pathway
Organism: Sphaerotilus microaerophilus (Prokaryotes > Bacteria > Betaproteobacteria > Sphaerotilus)
Derived from the reference map by orthology, which does not show that the pathway is active here.

[Reaction sequence 1 (genes listed for only part of it)]
1. D-Glucose 1-phosphate => UDP-glucose. UTP + D-Glucose 1-phosphate <=> Diphosphate + UDP-glucose (R00289, EC 2.7.7.9). Catalysed by UTP--glucose-1-phosphate uridylyltransferase: galU (CATMQ487_50160).
2. UDP-glucose => Amylose. Reaction R00292. No gene is listed for this step.
3. From the substrate of step 1: D-Glucose 1-phosphate => ADP-glucose. ATP + D-Glucose 1-phosphate <=> Diphosphate + ADP-glucose (R00948, EC 2.7.7.27). Catalysed by glucose-1-phosphate adenylyltransferase: glgC (CATMQ487_08270), glgC-2 (CATMQ487_26640).
4. ADP-glucose => Amylose. ADP-glucose + Amylose <=> ADP + Amylose (R02421, EC 2.4.1.21). Catalysed by starch synthase: glgA (CATMQ487_26650).
5. Amylose <=> Starch (R02110, EC 2.4.1.18). Catalysed by 1,4-alpha-glucan branching enzyme: glgB (CATMQ487_26610).

[Reaction sequence 2 (genes listed for only part of it)]
1. D-Glucose 1-phosphate => ADP-glucose. Reaction R00948 (glgC, glgC-2), as in step 3 of reaction sequence 1.
2. ADP-glucose => Amylose. Reaction R02421 (glgA), as in step 4 of reaction sequence 1.
3. Amylose => Starch. Reaction R02110 (glgB), as in step 5 of reaction sequence 1.
4. Starch => Maltodextrin. Starch + n H2O <=> (n+1) Maltodextrin (R11261, EC 3.2.1.68). Catalysed by isoamylase: CATMQ487_26620.
5. Maltodextrin <=> 1-alpha-D-[(1->4)-alpha-D-Glucosyl](n-1)-alpha-D-glucopyranoside. Reaction R01824. No gene is listed for this step.
6. 1-alpha-D-[(1->4)-alpha-D-Glucosyl](n-1)-alpha-D-glucopyranoside => alpha,alpha-Trehalose. 1-alpha-D-[(1->4)-alpha-D-Glucosyl](n-1)-alpha-D-glucopyranoside + H2O <=> alpha,alpha-Trehalose + Maltodextrin (R11256, EC 3.2.1.141). Catalysed by maltooligosyltrehalose trehalohydrolase: CATMQ487_05600.

[Reaction sequence 3]
1. Starch => D-Glucose 1-phosphate. Starch + Orthophosphate <=> Amylose + D-Glucose 1-phosphate (R02111, EC 2.4.1.1). Catalysed by glycogen phosphorylase: glgP (CATMQ487_26670); 4-alpha-glucanotransferase: CATMQ487_05560, CATMQ487_24210.
2. D-Glucose 1-phosphate <=> D-Glucose 6-phosphate (R08639, EC 5.4.2.2). Catalysed by phosphoglucomutase: CATMQ487_26630.

[Further reactions]
D-Glucose 1-phosphate => CDP-glucose. CTP + D-Glucose 1-phosphate <=> Diphosphate + CDP-glucose (R00956, EC 2.7.7.33). Catalysed by glucose-1-phosphate cytidylyltransferase: CATMQ487_38300.
D-Glucose => D-Glucose 6-phosphate. ATP + D-Glucose <=> ADP + D-Glucose 6-phosphate (R00299, EC 2.7.1.2). Catalysed by glucokinase: glk (CATMQ487_24220).
D-Glucose 6-phosphate <=> D-Fructose 6-phosphate (R00771, EC 5.3.1.9). Catalysed by glucose-6-phosphate isomerase: pgi (CATMQ487_14010).
Cellobiose => D-Glucose. Cellobiose + H2O <=> 2 D-Glucose (R00306, EC 3.2.1.21). Catalysed by beta-glucosidase: CATMQ487_35060.
Cellulose => Cellodextrin. Cellulose + H2O <=> Cellulose + Cellodextrin (R11307, EC 3.2.1.4). Catalysed by endoglucanase: CATMQ487_03730, egl (CATMQ487_19090).
Cellodextrin => Cellobiose + D-Glucose. Cellodextrin + (n-2) H2O <=> (n-2) D-Glucose + Cellobiose (R02887, EC 3.2.1.21). Catalysed by beta-glucosidase: CATMQ487_35060.
Cellodextrin <=> Cellobiose (R11308, EC 3.2.1.4). Catalysed by endoglucanase: CATMQ487_03730, egl.
Starch <=> Dextrin + Maltose (R02112, EC 3.2.1.1). Catalysed by alpha-amylase: CATMQ487_05540.
Maltose => D-Glucose. Maltose + H2O <=> 2 D-Glucose (R00028, EC 3.2.1.20). Catalysed by alpha-glucosidase: CATMQ487_05510, aglA (CATMQ487_43490).
Maltose => D-Glucose + Amylose. Amylose + n D-Glucose <=> n Maltose (R05196, EC 2.4.1.25). Catalysed by 4-alpha-glucanotransferase: CATMQ487_05560, CATMQ487_24210.
Dextrin => D-Glucose. Dextrin + H2O <=> D-Glucose + Dextrin (R01791, EC 3.2.1.10). Catalysed by oligo-1,6-glucosidase: CATMQ487_43470.
Maltodextrin => Maltose. Maltodextrin + H2O <=> Maltose (R11262, EC 3.2.1.1). Catalysed by alpha-amylase: CATMQ487_05540.
Sucrose => D-Glucose + D-Fructose. Sucrose + H2O <=> D-Fructose + D-Glucose (R00801, EC 3.2.1.10, 3.2.1.20, 3.2.1.26). Catalysed by oligo-1,6-glucosidase: CATMQ487_43470; alpha-glucosidase: CATMQ487_05510, aglA; beta-fructofuranosidase: CATMQ487_05580.
D-Fructose => D-Fructose 6-phosphate. ATP + D-Fructose <=> ADP + D-Fructose 6-phosphate (R00760, EC 2.7.1.4). Catalysed by fructokinase: CATMQ487_26560, CATMQ487_33690.
Sucrose 6-phosphate => D-Fructose + D-Glucose 6-phosphate. Sucrose 6-phosphate + H2O <=> D-Fructose + D-Glucose 6-phosphate (R03921, EC 3.2.1.26). Catalysed by beta-fructofuranosidase: CATMQ487_05580.
Sucrose => D-Fructose + Amylose. Sucrose + Amylose <=> D-Fructose + Amylose (R01823, EC 2.4.1.4). Catalysed by amylosucrase: CATMQ487_43540.
Isomaltose => D-Glucose. Isomaltose + H2O <=> alpha-D-Glucose + D-Glucose (R01718, EC 3.2.1.10). Catalysed by oligo-1,6-glucosidase: CATMQ487_43470.
beta-D-Glucoside => D-Glucose. beta-D-Glucoside + H2O <=> D-Glucose + ROH (R03527, EC 3.2.1.21). Catalysed by beta-glucosidase: CATMQ487_35060.

This pathway is Starch and sucrose metabolism - Sphaerotilus microaerophilus.
KEGG pathway smio00500
Class: Metabolism > Carbohydrate metabolism

[Modules complete in this genome]
Glycogen biosynthesis, glucose-1P => glycogen/starch (M00854)
